# Purine metabolism - Streptomyces durmitorensis
KEGG pathway sdur00230
Organism: Streptomyces durmitorensis (Prokaryotes > Bacteria > Actinomycetota > Streptomyces)
Projected from a reference pathway through KEGG orthologs, so not all of it need apply to this organism.
Class: Metabolism > Nucleotide metabolism

De novo purine biosynthesis, PRPP + glutamine => IMP (module M00048, complete in this genome)
1) 5-Phospho-alpha-D-ribose 1-diphosphate + L-Glutamine => 5-Phosphoribosylamine. 5-Phosphoribosylamine + Diphosphate + L-Glutamate <=> L-Glutamine + 5-Phospho-alpha-D-ribose 1-diphosphate + H2O (R01072, EC 2.4.2.14). Catalysed by amidophosphoribosyltransferase: purF (M4V62_22540).
2) 5-Phosphoribosylamine => 5'-Phosphoribosylglycinamide. ATP + 5-Phosphoribosylamine + Glycine <=> ADP + Orthophosphate + 5'-Phosphoribosylglycinamide (R04144, EC 6.3.4.13). Catalysed by phosphoribosylamine---glycine ligase: purD (M4V62_22430).
3) 5'-Phosphoribosylglycinamide => 5'-Phosphoribosyl-N-formylglycinamide. 10-Formyltetrahydrofolate + 5'-Phosphoribosylglycinamide <=> Tetrahydrofolate + 5'-Phosphoribosyl-N-formylglycinamide (R04325, EC 2.1.2.2). Catalysed by phosphoribosylglycinamide formyltransferase 1: purN (M4V62_17810).
4) 5'-Phosphoribosyl-N-formylglycinamide => 2-(Formamido)-N1-(5'-phosphoribosyl)acetamidine. ATP + 5'-Phosphoribosyl-N-formylglycinamide + L-Glutamine + H2O <=> ADP + Orthophosphate + 2-(Formamido)-N1-(5'-phosphoribosyl)acetamidine + L-Glutamate (R04463, EC 6.3.5.3). Catalysed by phosphoribosylformylglycinamidine synthase subunit PurS: purS (M4V62_22490); phosphoribosylformylglycinamidine synthase subunit PurQ / glutaminase: purQ (M4V62_22495); phosphoribosylformylglycinamidine synthase subunit PurL: purL (M4V62_22500).
5) 2-(Formamido)-N1-(5'-phosphoribosyl)acetamidine => Aminoimidazole ribotide. ATP + 2-(Formamido)-N1-(5'-phosphoribosyl)acetamidine <=> ADP + Orthophosphate + Aminoimidazole ribotide (R04208, EC 6.3.3.1). Catalysed by phosphoribosylformylglycinamidine cyclo-ligase: purM (M4V62_22545).
6) Aminoimidazole ribotide => 5-Carboxyamino-1-(5-phospho-D-ribosyl)imidazole. ATP + Aminoimidazole ribotide + HCO3- <=> ADP + Orthophosphate + 5-Carboxyamino-1-(5-phospho-D-ribosyl)imidazole (R07404, EC 6.3.4.18). Catalysed by 5-(carboxyamino)imidazole ribonucleotide synthase: M4V62_25335.
7) 5-Carboxyamino-1-(5-phospho-D-ribosyl)imidazole <=> 1-(5-Phospho-D-ribosyl)-5-amino-4-imidazolecarboxylate (R07405, EC 5.4.99.18). Catalysed by 5-(carboxyamino)imidazole ribonucleotide mutase: purE (M4V62_25340).
8) 1-(5-Phospho-D-ribosyl)-5-amino-4-imidazolecarboxylate <=> 1-(5'-Phosphoribosyl)-5-amino-4-(N-succinocarboxamide)-imidazole. ATP + 1-(5-Phospho-D-ribosyl)-5-amino-4-imidazolecarboxylate + L-Aspartate <=> ADP + Orthophosphate + 1-(5'-Phosphoribosyl)-5-amino-4-(N-succinocarboxamide)-imidazole (R04591, EC 6.3.2.6). Catalysed by phosphoribosylaminoimidazole-succinocarboxamide synthase: M4V62_22445.
9) 1-(5'-Phosphoribosyl)-5-amino-4-(N-succinocarboxamide)-imidazole <=> 1-(5'-Phosphoribosyl)-5-amino-4-imidazolecarboxamide. 1-(5'-Phosphoribosyl)-5-amino-4-(N-succinocarboxamide)-imidazole <=> Fumarate + 1-(5'-Phosphoribosyl)-5-amino-4-imidazolecarboxamide (R04559, EC 4.3.2.2). Catalysed by adenylosuccinate lyase: purB (M4V62_35980).
10) 1-(5'-Phosphoribosyl)-5-amino-4-imidazolecarboxamide => 1-(5'-Phosphoribosyl)-5-formamido-4-imidazolecarboxamide. 10-Formyltetrahydrofolate + 1-(5'-Phosphoribosyl)-5-amino-4-imidazolecarboxamide <=> Tetrahydrofolate + 1-(5'-Phosphoribosyl)-5-formamido-4-imidazolecarboxamide (R04560, EC 2.1.2.3). Catalysed by phosphoribosylaminoimidazolecarboxamide formyltransferase / IMP cyclohydrolase: purH (M4V62_17805).
11) 1-(5'-Phosphoribosyl)-5-formamido-4-imidazolecarboxamide <=> IMP. IMP + H2O <=> 1-(5'-Phosphoribosyl)-5-formamido-4-imidazolecarboxamide (R01127, EC 3.5.4.10). Catalysed by phosphoribosylaminoimidazolecarboxamide formyltransferase / IMP cyclohydrolase: purH.

Purine degradation, xanthine => urea (module M00546, complete in this genome)
1) Xanthine => Urate. Xanthine + NAD+ + H2O <=> Urate + NADH + H+ (R02103, EC 1.17.1.4). Catalysed by xanthine dehydrogenase YagR molybdenum-binding subunit: M4V62_41350, M4V62_02325; xanthine dehydrogenase YagS FAD-binding subunit: M4V62_41345, M4V62_02320; xanthine dehydrogenase small subunit: M4V62_39410; xanthine dehydrogenase large subunit: xdhB (M4V62_39415); xanthine dehydrogenase YagT iron-sulfur-binding subunit: M4V62_41340, M4V62_02315.
2) Urate => 5-Hydroxyisourate. Urate + Oxygen + H2O <=> 5-Hydroxyisourate + Hydrogen peroxide (R02106, EC 1.7.3.3). Catalysed by urate oxidase: pucL (M4V62_10215).
3) 5-Hydroxyisourate => 5-Hydroxy-2-oxo-4-ureido-2,5-dihydro-1H-imidazole-5-carboxylate. 5-Hydroxyisourate + H2O <=> 5-Hydroxy-2-oxo-4-ureido-2,5-dihydro-1H-imidazole-5-carboxylate (R06601, EC 3.5.2.17). Catalysed by 5-hydroxyisourate hydrolase: uraH (M4V62_10220).
4) 5-Hydroxy-2-oxo-4-ureido-2,5-dihydro-1H-imidazole-5-carboxylate => (S)-Allantoin. 5-Hydroxy-2-oxo-4-ureido-2,5-dihydro-1H-imidazole-5-carboxylate <=> (S)-Allantoin + CO2 (R06604, EC 4.1.1.97). Catalysed by 2-oxo-4-hydroxy-4-carboxy-5-ureidoimidazoline decarboxylase: uraD (M4V62_10225), M4V62_17455.
5) (S)-Allantoin <=> Allantoate. (S)-Allantoin + H2O <=> Allantoate (R02425, EC 3.5.2.5). Catalysed by allantoinase: allB (M4V62_09885).
6) Allantoate <=> Urea. Allantoate + H2O <=> (S)-Ureidoglycolate + Urea (R02422, EC 3.5.3.4). Catalysed by allantoicase: alc (M4V62_09880).

Adenine ribonucleotide degradation, AMP => Urate (module M00958, complete in this genome)
1) AMP => IMP. Reaction R00181. No gene is listed for this step.
2) IMP => Inosine. IMP + H2O <=> Inosine + Orthophosphate (R01126, EC 3.1.3.5). Catalysed by 5'-nucleotidase: M4V62_22930; 5'-nucleotidase: M4V62_26600.
3) From the substrate of step 1: AMP => Adenosine. AMP + H2O <=> Adenosine + Orthophosphate (R00183, EC 3.1.3.5). Catalysed by 5'-nucleotidase: M4V62_22930; 5'-nucleotidase: M4V62_26600.
4) Adenosine => Inosine. Adenosine + H2O <=> Inosine + Ammonia (R01560, EC 3.5.4.4). Catalysed by adenosine deaminase: M4V62_17225, M4V62_18445; purine-nucleoside/S-methyl-5'-thioadenosine phosphorylase / adenosine deaminase: pgeF (M4V62_30700).
5) Inosine <=> Hypoxanthine. Inosine + Orthophosphate <=> Hypoxanthine + alpha-D-Ribose 1-phosphate (R01863, EC 2.4.2.1). Catalysed by purine-nucleoside phosphorylase: M4V62_17130; purine-nucleoside/S-methyl-5'-thioadenosine phosphorylase / adenosine deaminase: pgeF.
6) Hypoxanthine => Xanthine. Hypoxanthine + NAD+ + H2O <=> Xanthine + NADH + H+ (R01768, EC 1.17.1.4). Catalysed by xanthine dehydrogenase YagR molybdenum-binding subunit: M4V62_41350, M4V62_02325; xanthine dehydrogenase YagS FAD-binding subunit: M4V62_41345, M4V62_02320; xanthine dehydrogenase small subunit: M4V62_39410; xanthine dehydrogenase large subunit: xdhB; xanthine dehydrogenase YagT iron-sulfur-binding subunit: M4V62_41340, M4V62_02315.
7) Xanthine => Urate. Reaction R02103 (M4V62_41350, M4V62_02325, M4V62_41345, M4V62_02320, M4V62_39410, xdhB, M4V62_41340, M4V62_02315), as in step 1 of module M00546.

Guanine ribonucleotide biosynthesis, IMP => GDP,GTP (module M00050, complete in this genome)
1) IMP => Xanthosine 5'-phosphate. IMP + NAD+ + H2O <=> Xanthosine 5'-phosphate + NADH + H+ (R01130, EC 1.1.1.205). Catalysed by IMP dehydrogenase: M4V62_18030, guaB (M4V62_18035).
2) Xanthosine 5'-phosphate => GMP. ATP + Xanthosine 5'-phosphate + Ammonia <=> AMP + Diphosphate + GMP (R01230, EC 6.3.5.2). Catalysed by GMP synthase (glutamine-hydrolysing): M4V62_02875, guaA (M4V62_17955). Alternatively: ATP + Xanthosine 5'-phosphate + L-Glutamine + H2O <=> AMP + Diphosphate + GMP + L-Glutamate (R01231, EC 6.3.5.2). Catalysed by GMP synthase (glutamine-hydrolysing): M4V62_02875, guaA.
3) GMP <=> GDP. ATP + GMP <=> ADP + GDP (R00332, EC 2.7.4.8). Catalysed by guanylate kinase: gmk (M4V62_34700).
4) GDP <=> GTP. ATP + GDP <=> ADP + GTP (R00330, EC 2.7.4.6). Catalysed by nucleoside-diphosphate kinase: ndk (M4V62_27745).

Adenine ribonucleotide biosynthesis, IMP => ADP,ATP (module M00049, complete in this genome)
1) IMP => N6-(1,2-Dicarboxyethyl)-AMP. GTP + IMP + L-Aspartate <=> GDP + Orthophosphate + N6-(1,2-Dicarboxyethyl)-AMP (R01135, EC 6.3.4.4). Catalysed by adenylosuccinate synthase: M4V62_20715.
2) N6-(1,2-Dicarboxyethyl)-AMP => AMP. N6-(1,2-Dicarboxyethyl)-AMP <=> Fumarate + AMP (R01083, EC 4.3.2.2). Catalysed by adenylosuccinate lyase: purB.
3) AMP <=> ADP. ATP + AMP <=> 2 ADP (R00127, EC 2.7.4.3). Catalysed by adenylate kinase: M4V62_18240.
4) ADP <=> ATP. ATP + NDP <=> ADP + Nucleoside triphosphate (R00331, EC 2.7.4.6). Catalysed by nucleoside-diphosphate kinase: ndk.

Deoxyribonucleotide biosynthesis, ADP/GDP/CDP/UDP => dATP/dGTP/dCTP/dUTP (module M00053, complete in this genome)
1) ADP => dADP. dADP + Thioredoxin disulfide + H2O <=> Thioredoxin + ADP (R02017, EC 1.17.4.1). Catalysed by ribonucleoside-diphosphate reductase alpha chain: M4V62_12405, M4V62_15460; ribonucleoside-diphosphate reductase beta chain: M4V62_15465.
2) dADP <=> dATP. ATP + dADP <=> ADP + dATP (R01137, EC 2.7.4.6). Catalysed by nucleoside-diphosphate kinase: ndk.
3) New starting compound: GDP => dGDP. dGDP + Thioredoxin disulfide + H2O <=> GDP + Thioredoxin (R02019, EC 1.17.4.1). Catalysed by ribonucleoside-diphosphate reductase alpha chain: M4V62_12405, M4V62_15460; ribonucleoside-diphosphate reductase beta chain: M4V62_15465.
4) dGDP <=> dGTP. ATP + dGDP <=> ADP + dGTP (R01857, EC 2.7.4.6). Catalysed by nucleoside-diphosphate kinase: ndk.
5) New starting compound: CDP => dCDP. dCDP + Thioredoxin disulfide + H2O <=> Thioredoxin + CDP (R02024, EC 1.17.4.1). Catalysed by ribonucleoside-diphosphate reductase alpha chain: M4V62_12405, M4V62_15460; ribonucleoside-diphosphate reductase beta chain: M4V62_15465.
6) dCDP => dCTP. ATP + dCDP <=> ADP + dCTP (R02326, EC 2.7.4.6). Catalysed by nucleoside-diphosphate kinase: ndk.
7) New starting compound: UDP => dUDP. dUDP + Thioredoxin disulfide + H2O <=> Thioredoxin + UDP (R02018, EC 1.17.4.1). Catalysed by ribonucleoside-diphosphate reductase alpha chain: M4V62_12405, M4V62_15460; ribonucleoside-diphosphate reductase beta chain: M4V62_15465.
8) dUDP => dUTP. ATP + dUDP <=> ADP + dUTP (R02331, EC 2.7.4.6). Catalysed by nucleoside-diphosphate kinase: ndk.

Guanine ribonucleotide degradation, GMP => Urate (module M00959, partly present)
1) GMP => Guanosine. GMP + H2O <=> Guanosine + Orthophosphate (R01227, EC 3.1.3.5). Catalysed by 5'-nucleotidase: M4V62_22930; 5'-nucleotidase: M4V62_26600.
2) Guanosine <=> Guanine. Guanosine + Orthophosphate <=> Guanine + alpha-D-Ribose 1-phosphate (R02147, EC 2.4.2.1). Catalysed by purine-nucleoside phosphorylase: M4V62_17130; purine-nucleoside/S-methyl-5'-thioadenosine phosphorylase / adenosine deaminase: pgeF.
3) Guanine => Xanthine. Reaction R01676. No gene is listed for this step.
4) Xanthine => Urate. Reaction R02103 (M4V62_41350, M4V62_02325, M4V62_41345, M4V62_02320, M4V62_39410, xdhB, M4V62_41340, M4V62_02315), as in step 1 of module M00546.

Further reactions
  D-Ribose 5-phosphate => 5-Phospho-alpha-D-ribose 1-diphosphate. ATP + D-Ribose 5-phosphate <=> AMP + 5-Phospho-alpha-D-ribose 1-diphosphate (R01049, EC 2.7.6.1). Catalysed by ribose-phosphate pyrophosphokinase: M4V62_24915.
  1-(5'-Phosphoribosyl)-5-amino-4-imidazolecarboxamide <=> 5-Amino-4-imidazolecarboxyamide. 1-(5'-Phosphoribosyl)-5-amino-4-imidazolecarboxamide + Diphosphate <=> 5-Amino-4-imidazolecarboxyamide + 5-Phospho-alpha-D-ribose 1-diphosphate (R04378, EC 2.4.2.7). Catalysed by adenine phosphoribosyltransferase: M4V62_34530.
  Adenine => Hypoxanthine. Adenine + H2O <=> Hypoxanthine + Ammonia (R01244, EC 3.5.4.2). Catalysed by adenine deaminase: M4V62_42300; adenine deaminase: M4V62_28065.
  Hypoxanthine => IMP. IMP + Diphosphate <=> Hypoxanthine + 5-Phospho-alpha-D-ribose 1-diphosphate (R01132, EC 2.4.2.8). Catalysed by hypoxanthine phosphoribosyltransferase: hpt (M4V62_20020).
  Adenine <=> Deoxyadenosine. Deoxyadenosine + Orthophosphate <=> Adenine + 2-Deoxy-D-ribose 1-phosphate (R02557, EC 2.4.2.1). Catalysed by purine-nucleoside phosphorylase: M4V62_17130.
  dAMP <=> dADP. ATP + dAMP <=> ADP + dADP (R01547, EC 2.7.4.3). Catalysed by adenylate kinase: M4V62_18240.
  dAMP <=> Deoxyadenosine. dAMP + H2O <=> Deoxyadenosine + Orthophosphate (R02088, EC 3.1.3.5). Catalysed by 5'-nucleotidase: M4V62_22930; 5'-nucleotidase: M4V62_26600.
  Deoxyadenosine => Deoxyinosine. Deoxyadenosine + H2O <=> Deoxyinosine + Ammonia (R02556, EC 3.5.4.4). Catalysed by adenosine deaminase: M4V62_17225, M4V62_18445.
  Deoxyinosine <=> Hypoxanthine. Deoxyinosine + Orthophosphate <=> Hypoxanthine + 2-Deoxy-D-ribose 1-phosphate (R02748, EC 2.4.2.1). Catalysed by purine-nucleoside phosphorylase: M4V62_17130.
  AMP <=> Adenine. AMP + Diphosphate <=> Adenine + 5-Phospho-alpha-D-ribose 1-diphosphate (R00190, EC 2.4.2.7). Catalysed by adenine phosphoribosyltransferase: M4V62_34530.
  Adenosine <=> AMP. ATP + Adenosine <=> ADP + AMP (R00185, EC 2.7.1.20). Catalysed by adenosine kinase: M4V62_10120, M4V62_30290.
  Adenosine <=> Adenine. Adenosine + Orthophosphate <=> Adenine + alpha-D-Ribose 1-phosphate (R01561, EC 2.4.2.1). Catalysed by purine-nucleoside phosphorylase: M4V62_17130; purine-nucleoside/S-methyl-5'-thioadenosine phosphorylase / adenosine deaminase: pgeF.
  Xanthine => Xanthosine 5'-phosphate. Xanthosine 5'-phosphate + Diphosphate <=> Xanthine + 5-Phospho-alpha-D-ribose 1-diphosphate (R02142, EC 2.4.2.8). Catalysed by hypoxanthine phosphoribosyltransferase: hpt.
  Xanthosine 5'-phosphate => Xanthosine. Xanthosine 5'-phosphate + H2O <=> Xanthosine + Orthophosphate (R02719, EC 3.1.3.5). Catalysed by 5'-nucleotidase: M4V62_22930; 5'-nucleotidase: M4V62_26600.
  Xanthosine <=> Xanthine. Xanthosine + Orthophosphate <=> Xanthine + alpha-D-Ribose 1-phosphate (R02297, EC 2.4.2.1). Catalysed by purine-nucleoside phosphorylase: M4V62_17130.
  (S)-Allantoin <=> (R)(-)-Allantoin (R03925, EC 5.1.99.3). Catalysed by allantoin racemase: M4V62_31310.
  Urea => HCO3- + Ammonia. Urea + 2 H2O <=> HCO3- + 2 Ammonia (R13420, EC 3.5.1.5). Catalysed by urease subunit alpha: M4V62_04800, M4V62_13800; urease subunit beta: M4V62_04805; urease subunit gamma: M4V62_04810; urease subunit gamma/beta: ureA (M4V62_13805).
  Carbamoyl phosphate => HCO3- + Ammonia. ATP + Ammonia + HCO3- <=> ADP + Carbamoyl phosphate + H2O (R00150, EC 2.7.2.2). Catalysed by carbamate kinase: M4V62_37190.
  ADP => P1,P4-Bis(5'-adenosyl)tetraphosphate. ADP + ATP <=> Orthophosphate + P1,P4-Bis(5'-adenosyl)tetraphosphate (R00126, EC 2.7.7.53). Catalysed by ATP adenylyltransferase: M4V62_34450.
  ATP => 3',5'-Cyclic AMP. ATP <=> 3',5'-Cyclic AMP + Diphosphate (R00089, EC 4.6.1.1). Catalysed by adenylate cyclase: M4V62_17075.
  3',5'-Cyclic AMP => AMP. 3',5'-Cyclic AMP + H2O <=> AMP (R00191, EC 3.1.4.53). Catalysed by 3',5'-cyclic-AMP phosphodiesterase: M4V62_41450, M4V62_25170.
  GMP => IMP. IMP + Ammonia + NADP+ <=> GMP + NADPH + H+ (R01134, EC 1.7.1.7). Catalysed by GMP reductase: M4V62_34775.
  Guanine => GMP. GMP + Diphosphate <=> Guanine + 5-Phospho-alpha-D-ribose 1-diphosphate (R01229, EC 2.4.2.8). Catalysed by hypoxanthine phosphoribosyltransferase: hpt.
  dGTP => dGMP. dGTP + H2O <=> dGMP + Diphosphate (R01855, EC 3.6.1.-). Catalysed by XTP/dITP diphosphohydrolase: rdgB (M4V62_26350).
  dGMP <=> Deoxyguanosine. dGMP + H2O <=> Deoxyguanosine + Orthophosphate (R01968, EC 3.1.3.5). Catalysed by 5'-nucleotidase: M4V62_22930; 5'-nucleotidase: M4V62_26600.
  dGMP <=> dGDP. ATP + dGMP <=> ADP + dGDP (R02090, EC 2.7.4.8). Catalysed by guanylate kinase: gmk.
  N6-Succino-2-amino-2'-deoxyadenylate => dZMP. N6-Succino-2-amino-2'-deoxyadenylate <=> dZMP + Fumarate (R12851, EC 4.3.2.2). Catalysed by adenylosuccinate lyase: purB.
  dZMP => dZDP. dZMP + ATP <=> dZDP + ADP (R12852, EC 2.7.4.8). Catalysed by guanylate kinase: gmk.
  dZDP => dZTP. dZDP + ATP <=> dZTP + ADP (R12853, EC 2.7.4.6). Catalysed by nucleoside-diphosphate kinase: ndk.
  Deoxyguanosine <=> Guanine. Deoxyguanosine + Orthophosphate <=> Guanine + 2-Deoxy-D-ribose 1-phosphate (R01969, EC 2.4.2.1). Catalysed by purine-nucleoside phosphorylase: M4V62_17130.
  dGTP => Deoxyguanosine. dGTP + H2O <=> Deoxyguanosine + Triphosphate (R01856, EC 3.1.5.1). Catalysed by dGTPase: M4V62_28550.
  GTP => Guanosine 3'-diphosphate 5'-triphosphate. ATP + GTP <=> AMP + Guanosine 3'-diphosphate 5'-triphosphate (R00429, EC 2.7.6.5). Catalysed by GTP diphosphokinase / guanosine-3',5'-bis(diphosphate) 3'-diphosphatase: M4V62_12465, M4V62_34535.
  Guanosine 3'-diphosphate 5'-triphosphate <=> Guanosine 3',5'-bis(diphosphate). Guanosine 3'-diphosphate 5'-triphosphate + H2O <=> Guanosine 3',5'-bis(diphosphate) + Orthophosphate (R03409, EC 3.6.1.11, 3.6.1.40). Catalysed by exopolyphosphatase / guanosine-5'-triphosphate,3'-diphosphate pyrophosphatase: M4V62_19720, M4V62_25085.
  Guanosine 3',5'-bis(diphosphate) <=> GDP. Guanosine 3',5'-bis(diphosphate) + H2O <=> GDP + Diphosphate (R00336, EC 3.1.7.2). Catalysed by GTP diphosphokinase / guanosine-3',5'-bis(diphosphate) 3'-diphosphatase: M4V62_12465, M4V62_34535.
  GTP => 3',5'-Cyclic GMP. GTP <=> 3',5'-Cyclic GMP + Diphosphate (R00434, EC 4.6.1.1). Catalysed by adenylate cyclase: M4V62_17075.
  IDP <=> ITP. ATP + IDP <=> ADP + ITP (R00722, EC 2.7.4.6). Catalysed by nucleoside-diphosphate kinase: ndk.
  ITP => IMP. ITP + H2O <=> IMP + Diphosphate (R00720, EC 3.6.1.66). Catalysed by XTP/dITP diphosphohydrolase: rdgB.
  XTP => Xanthosine 5'-phosphate. XTP + H2O <=> Xanthosine 5'-phosphate + Diphosphate (R02720, EC 3.6.1.66). Catalysed by XTP/dITP diphosphohydrolase: rdgB.
  dIDP <=> dITP. ATP + dIDP <=> ADP + dITP (R03530, EC 2.7.4.6). Catalysed by nucleoside-diphosphate kinase: ndk.
  dITP => 2'-Deoxyinosine 5'-phosphate. dITP + H2O <=> 2'-Deoxyinosine 5'-phosphate + Diphosphate (R03531, EC 3.6.1.66). Catalysed by XTP/dITP diphosphohydrolase: rdgB.
  2',3'-Cyclic AMP => 3'-AMP. 2',3'-Cyclic AMP + H2O <=> 3'-AMP (R03537, EC 3.1.4.16). Catalysed by 2',3'-cyclic-nucleotide 2'-phosphodiesterase / 3'-nucleotidase: M4V62_31120.
  3'-AMP => Adenosine. 3'-AMP + H2O <=> Adenosine + Orthophosphate (R01562, EC 3.1.3.6). Catalysed by 2',3'-cyclic-nucleotide 2'-phosphodiesterase / 3'-nucleotidase: M4V62_31120.
  2',3'-Cyclic GMP => Guanosine 3'-phosphate. 2',3'-Cyclic GMP + H2O <=> Guanosine 3'-phosphate (R05135, EC 3.1.4.16). Catalysed by 2',3'-cyclic-nucleotide 2'-phosphodiesterase / 3'-nucleotidase: M4V62_31120.
  Guanosine 3'-phosphate => Guanosine. Guanosine 3'-phosphate + H2O <=> Guanosine + Orthophosphate (R02148, EC 3.1.3.6). Catalysed by 2',3'-cyclic-nucleotide 2'-phosphodiesterase / 3'-nucleotidase: M4V62_31120.
  Sulfate => Adenylyl sulfate. ATP + Sulfate <=> Diphosphate + Adenylyl sulfate (R00529, EC 2.7.7.4). Catalysed by sulfate adenylyltransferase subunit 1: M4V62_10790; sulfate adenylyltransferase subunit 2: cysD (M4V62_10785).
  Adenylyl sulfate => 3'-Phosphoadenylyl sulfate. ATP + Adenylyl sulfate <=> ADP + 3'-Phosphoadenylyl sulfate (R00509, EC 2.7.1.25). Catalysed by adenylylsulfate kinase: cysC (M4V62_10780).
  Adenylyl sulfate => P1,P4-Bis(5'-adenosyl)tetraphosphate. Adenylyl sulfate + ATP <=> Sulfate + P1,P4-Bis(5'-adenosyl)tetraphosphate (R01618, EC 2.7.7.53). Catalysed by ATP adenylyltransferase: M4V62_34450.

Compounds on the reference map, across all species
ATP; ADP; CO2; Ammonia; AMP; GDP; Glycine; DNA; GTP; RNA; Glyoxylate; 3'-Phosphoadenylyl sulfate; Adenosine 3',5'-bisphosphate; Sulfate; L-Glutamine; ITP; Urea; IDP; D-Ribose 5-phosphate; 5-Phospho-alpha-D-ribose 1-diphosphate; IMP; dATP; GMP; Adenine; Carbamoyl phosphate; dADP; Oxalate; Adenosine; Adenylyl sulfate; Guanine; Hypoxanthine; dGTP; HCO3-; Inosine; ADP-ribose; Deoxyguanosine; dAMP; dGDP; dGMP; Urate; Xanthine; Guanosine; Allantoate; Deoxyadenosine; 3',5'-Cyclic AMP; (S)-Ureidoglycolate; alpha-D-Ribose 1-phosphate; Xanthosine 5'-phosphate; XTP; Oxalureate; 3',5'-Cyclic GMP; Guanosine 3',5'-bis(diphosphate); P1,P4-Bis(5'-adenosyl)tetraphosphate; P1,P4-Bis(5'-guanosyl) tetraphosphate; dIDP; dITP; 3'-AMP; Oxamate; Xanthosine; (S)-Ureidoglycine; (R)(-)-Allantoin; (S)-Allantoin; 2',3'-Cyclic AMP; N-Formiminoglycine; 5-Phosphoribosylamine; Aminoimidazole ribotide; Adenosine tetraphosphate; Inosine 5'-tetraphosphate; N6-(1,2-Dicarboxyethyl)-AMP; 5'-Phosphoribosylglycinamide; 5-Amino-4-imidazolecarboxyamide; 5'-Phosphoribosyl-N-formylglycinamide; P1,P4-Bis(5'-xanthosyl) tetraphosphate; Guanosine 3'-diphosphate 5'-triphosphate; 2-(Formamido)-N1-(5'-phosphoribosyl)acetamidine; 1-(5'-Phosphoribosyl)-5-amino-4-imidazolecarboxamide; 1-(5'-Phosphoribosyl)-5-formamido-4-imidazolecarboxamide; 1-(5-Phospho-D-ribosyl)-5-amino-4-imidazolecarboxylate; 1-(5'-Phosphoribosyl)-5-amino-4-(N-succinocarboxamide)-imidazole; 5-Aminoimidazole; Deoxyinosine; Urate-3-ribonucleoside; 5-Ureido-4-imidazole carboxylate; 5-Amino-4-imidazole carboxylate; Acetyl adenylate; Guanosine 3'-phosphate; 2',3'-Cyclic GMP; Imidazolone; 2'-Deoxyinosine 5'-phosphate; P1,P3-Bis(5'-adenosyl) triphosphate; 5'-Benzoylphosphoadenosine; 5'-Butyrylphosphoinosine; 5-Hydroxyisourate; 5-Hydroxy-2-oxo-4-ureido-2,5-dihydro-1H-imidazole-5-carboxylate; 5-Carboxyamino-1-(5-phospho-D-ribosyl)imidazole; N6-Succino-2-amino-2'-deoxyadenylate; dZMP; dZDP; dZTP; 8-Hydroxyadenine; 2,8-Dihydroxyadenine

Modules complete in this genome
  De novo purine biosynthesis, PRPP + glutamine => IMP (M00048)
  Adenine ribonucleotide biosynthesis, IMP => ADP,ATP (M00049)
  Guanine ribonucleotide biosynthesis, IMP => GDP,GTP (M00050)
  Deoxyribonucleotide biosynthesis, ADP/GDP/CDP/UDP => dATP/dGTP/dCTP/dUTP (M00053)
  PRPP biosynthesis, ribose-5P => PRPP (M00005)
  Purine degradation, xanthine => urea (M00546)
  Adenine ribonucleotide degradation, AMP => Urate (M00958)

Related pathways
  Pentose phosphate pathway; Arginine biosynthesis; Alanine, aspartate and glutamate metabolism; Glycine, serine and threonine metabolism; Histidine metabolism; Glyoxylate and dicarboxylate metabolism; Thiamine metabolism; Riboflavin metabolism; Folate biosynthesis
